RNA degradation - Leclercia sp. W17
KEGG pathway lee03018
Organism: Leclercia sp. W17 (Prokaryotes > Bacteria > Enterobacteria > Leclercia)
Projected from a reference pathway through KEGG orthologs, so not all of it need apply to this organism.
Class: Genetic Information Processing > Folding, sorting and degradation

The correct processing, quality control and turnover of cellular RNA molecules are critical to many aspects in the expression of genetic information. In eukaryotes, two major pathways of mRNA decay exist and both pathways are initiated by poly(A) shortening of the mRNA. In the 5' to 3' pathway, this is followed by decapping which then permits the 5' to 3' exonucleolytic degradation of transcripts. In the 3' to 5' pathway, the exosome, a large multisubunit complex, plays a key role. The exosome exists in archaeal cells, too. In bacteria, endoribonuclease E, a key enzyme involved in RNA decay and processing, organizes a protein complex called degradosome. RNase E or R interacts with the phosphate-dependent exoribonuclease polynucleotide phosphorylase, DEAD-box helicases, and additional factors in the RNA-degrading complex.

Genes
* DVA44_04530: RNA pyrophosphohydrolase [K08311; EC 3.6.1.-]
* DVA44_15040: ribonuclease E [K08300; EC 3.1.26.12]
* DVA44_22860: ATP-dependent RNA helicase RhlB [K03732; EC 5.6.2.7]
* DVA44_04745: phosphopyruvate hydratase [K01689; EC 4.2.1.11]
* pnp (DVA44_02850): polyribonucleotide nucleotidyltransferase [K00962; EC 2.7.7.8]
* DVA44_16855: ATP-dependent RNA helicase RhlE [K11927; EC 5.6.2.7]
* DVA44_21685: ribonuclease R [K12573; EC 3.1.13.1]
* DVA44_02865: DEAD/DEAH family ATP-dependent RNA helicase [K05592; EC 5.6.2.7]
* DVA44_22680: ATP-dependent DNA helicase RecQ [K03654; EC 5.6.2.4]
* rho (DVA44_22850): transcription termination factor Rho [K03628]
* pfkA (DVA44_23175): 6-phosphofructokinase [K00850; EC 2.7.1.11]
* DVA44_20465: molecular chaperone DnaK [K04043]
* groL (DVA44_21875): chaperonin GroEL [K04077; EC 5.6.1.7]
* DVA44_21715: RNA chaperone Hfq [K03666]
* ppk1 (DVA44_06230): polyphosphate kinase 1 [K00937; EC 2.7.4.1]
* ppk2 (DVA44_11985): polyphosphate kinase 2 [K22468; EC 2.7.4.34]
* DVA44_19915: polynucleotide adenylyltransferase [K00970; EC 2.7.7.19]
